Monobactam biosynthesis - Schaalia odontolytica
KEGG pathway soo00261
Organism: Schaalia odontolytica (Prokaryotes > Bacteria > Actinomycetota > Schaalia)
Projected from a reference pathway through KEGG orthologs, so not all of it need apply to this organism.
Class: Metabolism > Biosynthesis of other secondary metabolites

Monobactams are beta-lactam antibiotics containing a monocyclic beta-lactam nucleus, which is structurally different from penicillin and cephalosporin core structures with another fused ring. This diagram shows biosynthesis of nocardicin A, a naturally occurring monobactam, via the pentapeptide formed by condensation of L-4-hydroxyphenylglycine (L-pHPG), L-arginine and L-serine. Other naturally occurring monobactams are also shown but the biosynthetic pathway is not yet fully characterized. Sulfazecin and other 3-aminomonobactamic acid derivatives are derived from serine or threonine, and tabtoxinine-beta-lactam is a phytotoxin. Aztreonam, a synthetic monobactam originally isolated as SQ 26,180 from Chromobacterium violaceum, is the first clinically used monobactam.

Reactions
L-Aspartate => 4-Phospho-L-aspartate. ATP + L-Aspartate <=> ADP + 4-Phospho-L-aspartate (R00480, EC 2.7.2.4). Catalysed by aspartate kinase: FBF35_09675.
Pyruvate + L-Aspartate 4-semialdehyde => (2S,4S)-4-Hydroxy-2,3,4,5-tetrahydrodipicolinate. L-Aspartate 4-semialdehyde + Pyruvate <=> (2S,4S)-4-Hydroxy-2,3,4,5-tetrahydrodipicolinate + H2O (R10147, EC 4.3.3.7). Catalysed by 4-hydroxy-tetrahydrodipicolinate synthase: FBF35_02120, dapA (FBF35_06760).
(2S,4S)-4-Hydroxy-2,3,4,5-tetrahydrodipicolinate => 2,3,4,5-Tetrahydrodipicolinate. 2,3,4,5-Tetrahydrodipicolinate + NAD+ + H2O <=> (2S,4S)-4-Hydroxy-2,3,4,5-tetrahydrodipicolinate + NADH + H+ (R04198, EC 1.17.1.8). Catalysed by 4-hydroxy-tetrahydrodipicolinate reductase: FBF35_06770.
(2S,4S)-4-Hydroxy-2,3,4,5-tetrahydrodipicolinate => 2,3,4,5-Tetrahydrodipicolinate. 2,3,4,5-Tetrahydrodipicolinate + NADP+ + H2O <=> (2S,4S)-4-Hydroxy-2,3,4,5-tetrahydrodipicolinate + NADPH + H+ (R04199, EC 1.17.1.8). Catalysed by 4-hydroxy-tetrahydrodipicolinate reductase: FBF35_06770.

Other genes on the map
FBF35_09670: aspartate-semialdehyde dehydrogenase [K00133; EC 1.2.1.11]
